A KEGG organism pathway
Organism: Bacillus freudenreichii (Prokaryotes > Bacteria > Bacilli > Bacillus)
Derived from the reference map by orthology, which does not show that the pathway is active here.

Reaction sequence 1:
Step 1: L-Aspartate => 4-Phospho-L-aspartate. ATP + L-Aspartate <=> ADP + 4-Phospho-L-aspartate (R00480, EC 2.7.2.4). Catalysed by aspartate kinase: lysC (NCTC4823_01428), dapG (NCTC4823_02433).
Step 2: 4-Phospho-L-aspartate => L-Aspartate 4-semialdehyde. L-Aspartate 4-semialdehyde + Orthophosphate + NADP+ <=> 4-Phospho-L-aspartate + NADPH + H+ (R02291, EC 1.2.1.11). Catalysed by aspartate-semialdehyde dehydrogenase: asd (NCTC4823_02434).
Step 3: L-Aspartate 4-semialdehyde => (2S,4S)-4-Hydroxy-2,3,4,5-tetrahydrodipicolinate. L-Aspartate 4-semialdehyde + Pyruvate <=> (2S,4S)-4-Hydroxy-2,3,4,5-tetrahydrodipicolinate + H2O (R10147, EC 4.3.3.7). Catalysed by 4-hydroxy-tetrahydrodipicolinate synthase: dapA_1 (NCTC4823_02432), dapA_2 (NCTC4823_03861).
Step 4: (2S,4S)-4-Hydroxy-2,3,4,5-tetrahydrodipicolinate => 2,3,4,5-Tetrahydrodipicolinate. 2,3,4,5-Tetrahydrodipicolinate + NAD+ + H2O <=> (2S,4S)-4-Hydroxy-2,3,4,5-tetrahydrodipicolinate + NADH + H+ (R04198, EC 1.17.1.8). Catalysed by 4-hydroxy-tetrahydrodipicolinate reductase: dapB (NCTC4823_02047). Alternatively: 2,3,4,5-Tetrahydrodipicolinate + NADP+ + H2O <=> (2S,4S)-4-Hydroxy-2,3,4,5-tetrahydrodipicolinate + NADPH + H+ (R04199, EC 1.17.1.8). Catalysed by 4-hydroxy-tetrahydrodipicolinate reductase: dapB.
Step 5: 2,3,4,5-Tetrahydrodipicolinate => L-2-Amino-6-oxoheptanedioate. L-2-Amino-6-oxoheptanedioate <=> 2,3,4,5-Tetrahydrodipicolinate + H2O (R04336). Non-enzymatic.
Step 6: L-2-Amino-6-oxoheptanedioate <=> meso-2,6-Diaminoheptanedioate. meso-2,6-Diaminoheptanedioate + NADP+ + H2O <=> L-2-Amino-6-oxoheptanedioate + Ammonia + NADPH + H+ (R02755, EC 1.4.1.16). Catalysed by diaminopimelate dehydrogenase: ddh (NCTC4823_02682).
Step 7: meso-2,6-Diaminoheptanedioate => L-Lysine. meso-2,6-Diaminoheptanedioate <=> L-Lysine + CO2 (R00451, EC 4.1.1.20). Catalysed by diaminopimelate decarboxylase: lysA (NCTC4823_01971).

Reaction sequence 2 (genes listed for only part of it):
Step 1: L-Aspartate => 4-Phospho-L-aspartate. Reaction R00480 (lysC, dapG), as in step 1 of reaction sequence 1.
Step 2: 4-Phospho-L-aspartate => L-Aspartate 4-semialdehyde. Reaction R02291 (asd), as in step 2 of reaction sequence 1.
Step 3: L-Aspartate 4-semialdehyde => (2S,4S)-4-Hydroxy-2,3,4,5-tetrahydrodipicolinate. Reaction R10147 (dapA_1, dapA_2), as in step 3 of reaction sequence 1.
Step 4: (2S,4S)-4-Hydroxy-2,3,4,5-tetrahydrodipicolinate => 2,3,4,5-Tetrahydrodipicolinate. Reaction R04198 (dapB), as in step 4 of reaction sequence 1. Alternatively: Reaction R04199 (dapB), as in step 4 of reaction sequence 1.
Step 5: 2,3,4,5-Tetrahydrodipicolinate => N-Succinyl-2-L-amino-6-oxoheptanedioate. Reaction R04365. No gene is listed for this step.
Step 6: N-Succinyl-2-L-amino-6-oxoheptanedioate <=> N-Succinyl-LL-2,6-diaminoheptanedioate. N-Succinyl-LL-2,6-diaminoheptanedioate + 2-Oxoglutarate <=> N-Succinyl-2-L-amino-6-oxoheptanedioate + L-Glutamate (R04475, EC 2.6.1.17). Catalysed by acetylornithine/N-succinyldiaminopimelate aminotransferase: argD (NCTC4823_02183).
Step 7: N-Succinyl-LL-2,6-diaminoheptanedioate => LL-2,6-Diaminoheptanedioate. N-Succinyl-LL-2,6-diaminoheptanedioate + H2O <=> Succinate + LL-2,6-Diaminoheptanedioate (R02734, EC 3.5.1.18). Catalysed by succinyl-diaminopimelate desuccinylase: dapE_1 (NCTC4823_01194), NCTC4823_01254.
Step 8: LL-2,6-Diaminoheptanedioate <=> meso-2,6-Diaminoheptanedioate. Reaction R02735. No gene is listed for this step.
Step 9: meso-2,6-Diaminoheptanedioate => L-Lysine. Reaction R00451 (lysA), as in step 7 of reaction sequence 1.

Further reactions:
* N-Acetyl-L-2-amino-6-oxopimelate => N6-Acetyl-LL-2,6-diaminoheptanedioate. N6-Acetyl-LL-2,6-diaminoheptanedioate + 2-Oxoglutarate <=> N-Acetyl-L-2-amino-6-oxopimelate + L-Glutamate (R04467, EC 2.6.1.-). Catalysed by aminotransferase: patA_1 (NCTC4823_00244), patA_2 (NCTC4823_00845).
* meso-2,6-Diaminoheptanedioate => UDP-N-acetylmuramoyl-L-alanyl-gamma-D-glutamyl-meso-2,6-diaminopimelate. ATP + UDP-N-acetylmuramoyl-L-alanyl-D-glutamate + meso-2,6-Diaminoheptanedioate <=> ADP + Orthophosphate + UDP-N-acetylmuramoyl-L-alanyl-gamma-D-glutamyl-meso-2,6-diaminopimelate (R02788, EC 6.3.2.13). Catalysed by UDP-N-acetylmuramoyl-L-alanyl-D-glutamate--2,6-diaminopimelate ligase: murE (NCTC4823_02575).
* UDP-N-acetylmuramoyl-L-alanyl-gamma-D-glutamyl-meso-2,6-diaminopimelate => UDP-N-acetylmuramoyl-L-alanyl-D-glutamyl-6-carboxy-L-lysyl-D-alanyl-D-alanine. ATP + UDP-N-acetylmuramoyl-L-alanyl-gamma-D-glutamyl-meso-2,6-diaminopimelate + D-Alanyl-D-alanine <=> ADP + Orthophosphate + UDP-N-acetylmuramoyl-L-alanyl-D-glutamyl-6-carboxy-L-lysyl-D-alanyl-D-alanine (R04617, EC 6.3.2.10). Catalysed by UDP-N-acetylmuramoyl-tripeptide--D-alanyl-D-alanine ligase: murF (NCTC4823_03607).
* L-Homoserine <=> L-Aspartate 4-semialdehyde. L-Homoserine + NAD+ <=> L-Aspartate 4-semialdehyde + NADH + H+ (R01773, EC 1.1.1.3). Catalysed by homoserine dehydrogenase: hom (NCTC4823_03078).
* L-Homoserine <=> L-Aspartate 4-semialdehyde. L-Homoserine + NADP+ <=> L-Aspartate 4-semialdehyde + NADPH + H+ (R01775, EC 1.1.1.3). Catalysed by homoserine dehydrogenase: hom.

Name of this pathway: Lysine biosynthesis - Bacillus freudenreichii
KEGG pathway bfd00300
Class: Metabolism > Amino acid metabolism

Modules complete in this genome:
* Lysine biosynthesis, DAP dehydrogenase pathway, aspartate => lysine (M00526)
